L-histidine degradation into L-glutamate in Streptococcus ferus

Class: Amino-acid degradation. Proteins placed by automatic annotation (unreviewed entries).

Sub-pathway: N-formimidoyl-L-glutamate from L-histidine
Step 2 of 3: urocanate hydratase (EC 4.2.1.49). Genes: hutU (NCTC12278_01864, A0A2X3Y357)
  4-imidazolone-5-propanoate = trans-urocanate + H2O [RHEA:13101]
